One subsystem of EMBL GEMs Neptunomonas japonica DSM 18939, a genome-scale metabolic model of Neptunomonas japonica DSM 18939: 3 reactions and 4 genes.
The model file names no subsystems; reactions are grouped by the subsystem or pathway that their identifiers have in BiGG, VMH, KEGG or MetaCyc, so a group may be only a fragment of its pathway.

reaction | equation | compartment | EC | gene rule | PMID
L-alanine dehydrogenase | L-Alanine + H2O + NAD+ → H+ + NADH + Ammonium + Pyruvate | cytosol | 1.4.1.1 | WP_028469646.1 | -
Ornithine transacetylase | N2-Acetyl-L-ornithine + L-Glutamate ⇌ N-Acetyl-L-glutamate + Ornithine | cytosol | 2.3.1.35 | WP_028469299.1 or WP_028470160.1 | -
Phosphoserine:homoserine phosphotransferase | L-Homoserine + O-Phospho-L-serine → O-Phospho-L-homoserine + L-Serine | cytosol | - | WP_051222161.1 | -

Genes: WP_028469646.1, WP_028469299.1, WP_028470160.1, WP_051222161.1

Subsystem: Amino Acid Metabolism